A KEGG organism pathway
Organism: Pseudopodoces humilis (Tibetan ground-tit) (Eukaryotes > Animals > Birds > Passeriformes)
Genes are placed on KEGG's reference pathway by orthology. The organism may not use every step.

## Interactions and regulation (reference wiring, genes placed by orthology)
  L-Glutamate is linked to GRM1/GRM5, GRM2 group (GRM2, GRM3, GRM4, GRM7, GRM8, 102104191 [GRM6]), GRIN3A group (GRIN3A, GRIN3B, GRIN1, GRIN2A, GRIN2B, GRIN2C, GRIN2D), GRIA1 group (GRIA1, GRIA2, GRIA3, GRIA4), GRIK1 group (GRIK1, GRIK2, GRIK3, GRIK4) and SLC1A1 group (SLC1A1, SLC1A2, SLC1A3, SLC1A7, 102100089 [SLC1A6], 102113275 [SLC1A7]) (relation type not given).
  GRM1/GRM5 activates GNAQ and GNAS.
  GNAQ activates PLCB4/PLCB2/PLCB1.
  PLCB4/PLCB2/PLCB1 is linked to PRKCA/PRKCB/102099121 [PRKCG] via Diacylglycerol.
  GNAS activates ADCY1 group (ADCY1, ADCY2, ADCY3, ADCY5, ADCY6, ADCY7, ADCY8, ADCY9).
  ADCY1 group is linked to PRKACB via 3',5'-Cyclic AMP.
  GRM2 group activates GNB5 group (GNB5, GNAI3, GNAI2, GNAI1, GNAO1, GNB1, GNB3, GNG4, GNG5, GNG7, GNG10, GNGT2, GNG13, GNG2, GNG12, GNB4, 102104431 [GNG3], 102099867 [GNG11]).
  GNB5 group inhibits ADCY1 group.
  Calcium cation/Sodium cation is linked to GRIN3A group (relation type not given).
  Sodium cation is linked to GRIA1 group (relation type not given).
  L-Adrenaline/L-Noradrenaline is linked to ADRA1D/ADRA1B/ADRA1A, ADRB1/ADRB2, ADRA2A/ADRA2C/LOC102102017 and SLC6A2 (relation type not given).
  ADRA1D/ADRA1B/ADRA1A activates GNA11/GNAQ.
  GNA11/GNAQ activates PLCB4/PLCB2/PLCB1.
  ADRA2A/ADRA2C/LOC102102017 activates GNB5 group.
  ADRB1/ADRB2 activates GNAS.
  L-Adrenaline/L-Noradrenaline is linked to SLC18A2/SLC18A1 (relation type not given).
  Sodium cation/Calcium cation is linked to GRIK1 group (relation type not given).
  L-Glutamate is linked to SLC17A8/SLC17A7/SLC17A6 (relation type not given).
  Histamine is linked to HRH1, HRH2/102099071 [HRH2]/102099817 [HRH2] and HRH3 group (HRH3, LOC102107583, LOC102107760, LOC102112817) (relation type not given).
  HRH3 group activates GNB5 group.
  HRH2/102099071 [HRH2]/102099817 [HRH2] activates GNAS.
  HRH1 activates GNA11/GNAQ.
  Histamine is linked to SLC18A2/SLC18A1 (relation type not given).
  4-Aminobutanoate is linked to GABBR1/GABBR2, GABRA5 group (GABRA5, GABRA4, GABRA2, GABRA3, GABRA1, GABRA6, GABRB3, GABRB1, GABRB2, GABRD, GABRE, GABRG3, GABRG1, GABRG2, GABRP, 102109890 [GABRP], LOC102107616) and SLC6A1 group (SLC6A1, SLC6A11, SLC6A12, 102104120 [SLC6A1], 102104302 [SLC6A13]) (relation type not given).
  GABBR1/GABBR2 activates GNB5 group.
  Glycine is linked to GLRA1/GLRB/GLRA3 and SLC6A9/SLC6A5 (relation type not given).
  Cl- is linked to GLRA1/GLRB/GLRA3 (relation type not given).
  4-Aminobutanoate is linked to SLC32A1/102100710 [SLC32A] (relation type not given).
  ATP/ADP/UTP is linked to P2RY1 group (P2RY1, P2RY2, P2RY4, P2RY6, 102100005 [P2RY1], 106628032 [P2RY1]) (relation type not given).
  P2RY1 group activates GNA11/GNAQ.
  Acetylcholine is linked to CHRM3/CHRM5, CHRM2/CHRM4 and CHRNA3 group (CHRNA3, CHRNA4, CHRFAM7A, CHRNB2, CHRNB4, CHRNA6, LOC102107326) (relation type not given).
  CHRM2/CHRM4 activates GNB5 group.
  CHRM3/CHRM5 activates GNA11/GNAQ.
  Glycine is linked to SLC32A1/102100710 [SLC32A] (relation type not given).
  ADP/UDP-glucose is linked to P2RY13/P2RY12/P2RY14 (relation type not given).
  P2RY13/P2RY12/P2RY14 activates GNB5 group.
  ATP is linked to P2RX1 group (P2RX1, P2RX3, P2RX4, P2RX5, P2RX6) (relation type not given).
  ATP is linked to ADORA3/102104539 [ADORA1] (relation type not given).
  ADORA3/102104539 [ADORA1] activates GNAS.
  Adenosine is linked to ADORA2A/ADORA2B (relation type not given).
  ADORA2A/ADORA2B activates GNB5 group.
  Sodium cation/Calcium cation is linked to P2RX1 group (relation type not given).
  ACHE is linked to CHAT via Choline.
  CHAT is linked to SLC18A3 via Acetylcholine.
  Sodium cation/Calcium cation is linked to CHRNA3 group (relation type not given).
  POMC activates MC3R/MC4R.
  MC3R/MC4R activates GNAS.
  ATP is linked to SLC17A9 (relation type not given).
  Dopamine is linked to DRD1, DRD5/102101295 [DRD5]/102112671 [DRD5] and DRD2/DRD3/DRD4 (relation type not given).
  DRD1 activates GNAQ.
  DRD2/DRD3/DRD4 activates GNB5 group.
  GNB5 group inhibits ADCY5.
  DRD5/102101295 [DRD5]/102112671 [DRD5] activates GNAL/GNAS.
  GNAL/GNAS activates ADCY5.
  ADCY5 is linked to PRKACB via 3',5'-Cyclic AMP.
  Dopamine is linked to SLC18A2/SLC18A1 (relation type not given).
  AGRP inhibits MC3R/MC4R.
  POMC activates OGFR group (OGFR, OGFRL1, OPRD1, OPRK1, OPRL1, OPRM1).
  OGFR group activates GNB5 group.
  PDYN activates OGFR group.
  PENK activates OGFR group.
  PNOC activates OGFR group.
  TAC1 activates TACR1.
  TACR1 activates GNA11/GNAQ.
  Serotonin is linked to HTR2C/HTR2B/HTR2A, HTR4 group (HTR4, HTR6, HTR7, 102106600 [HTR7]), HTR1E group (HTR1E, HTR1F, HTR1A, HTR1D, HTR1B, HTR5A, LOC102113052), 102103152 [HTR3] and SLC6A4/102105369 [SLC6A4] (relation type not given).
  HTR1E group activates GNB5 group.
  HTR4 group activates GNAS.
  HTR2C/HTR2B/HTR2A activates GNA11/GNAQ.
  TAC1 activates TACR2.
  TACR2 activates GNA11/GNAQ.
  TACR3 activates GNA11/GNAQ.
  Sodium cation is linked to 102103152 [HTR3] (relation type not given).
  Serotonin is linked to SLC18A2/SLC18A1 (relation type not given).

## Genes
  CHAT (102110760): choline O-acetyltransferase [K00623; EC 2.3.1.6]
  ACHE (102108729): acetylcholinesterase [K01049; EC 3.1.1.7]
  PRKCA (102100311): protein kinase C alpha type isoform X2 [K02677; EC 2.7.11.13]
  CHRM2 (102103691): muscarinic acetylcholine receptor M2 isoform X2 [K04130]
  CHRM3 (102110816): muscarinic acetylcholine receptor M3 [K04131]
  CHRM4 (102100125): muscarinic acetylcholine receptor M4 [K04132]
  CHRM5 (102103122): muscarinic acetylcholine receptor M5 [K04133]
  ADRA1A (102108110): alpha-1A adrenergic receptor [K04135]
  ADRA1B (102105127): alpha-1B adrenergic receptor [K04136]
  ADRA1D (102104078): alpha-1D adrenergic receptor [K04137]
  ADRA2A (102109587): alpha-2A adrenergic receptor [K04138]
  LOC102102017 (102102017): alpha-2Db adrenergic receptor-like [K04140]
  ADRA2C (102111432): alpha-2C adrenergic receptor [K04140]
  ADRB1 (102113245): beta-1 adrenergic receptor [K04141]
  ADRB2 (102102944): beta-2 adrenergic receptor [K04142]
  DRD1 (102111882): D(1A) dopamine receptor [K04144]
  DRD2 (102106330): D(2) dopamine receptor isoform X1 [K04145]
  DRD3 (102110328): D(3) dopamine receptor [K04146]
  DRD4 (102106131): D(4) dopamine receptor [K04147]
  HRH1 (102105211): histamine H1 receptor [K04149]
  102099071: probable G-protein coupled receptor No9 [K04150]
  102099817: histamine H2 receptor-like [K04150]
  HRH2 (102100003): histamine H2 receptor-like [K04150]
  LOC102107583 (102107583): histamine H3 receptor-like [K04151]
  LOC102107760 (102107760): histamine H3 receptor-like [K04151]
  HRH3 (102108815): histamine H3 receptor [K04151]
  LOC102112817 (102112817): histamine H3 receptor-like [K04151]
  HTR1E (102102298): 5-hydroxytryptamine receptor 1E [K04153]
  HTR1F (102102375): 5-hydroxytryptamine receptor 1F [K04153]
  HTR1A (102103881): 5-hydroxytryptamine receptor 1A [K04153]
  HTR1D (102108773): 5-hydroxytryptamine receptor 1D [K04153]
  HTR1B (102113168): 5-hydroxytryptamine receptor 1B [K04153]
  HTR2C (102100868): 5-hydroxytryptamine receptor 2C isoform X1 [K04157]
  HTR2B (102101838): 5-hydroxytryptamine receptor 2B [K04157]
  HTR2A (102106216): 5-hydroxytryptamine receptor 2A isoform X1 [K04157]
  HTR4 (102104944): 5-hydroxytryptamine receptor 4 [K04160]
  LOC102113052 (102113052): 5-hydroxytryptamine receptor 5B-like [K04161]
  HTR5A (102114614): 5-hydroxytryptamine receptor 5A [K04161]
  HTR6 (102102205): 5-hydroxytryptamine receptor 6 [K04162]
  HTR7 (102103601): 5-hydroxytryptamine receptor 7 [K04163]
  102106600: 5-hydroxytryptamine receptor 7-like [K04163]
  MC3R (102107424): melanocortin receptor 3 [K04201]
  MC4R (102114186): melanocortin receptor 4 [K04202]
  OPRD1 (102101358): delta-type opioid receptor isoform X2 [K04213]
  OPRK1 (102106916): kappa-type opioid receptor isoform X1 [K04214]
  OPRM1 (102110186): mu-type opioid receptor [K04215]
  OPRL1 (102110206): nociceptin receptor [K04216]
  TACR1 (102104311): substance-P receptor [K04222]
  TACR2 (102102338): substance-K receptor [K04223]
  TACR3 (102111130): neuromedin-K receptor [K04224]
  102104539: adenosine receptor A1 [K04265]
  ADORA2A (102111270): adenosine receptor A2a [K04266]
  ADORA2B (102107785): adenosine receptor A2b [K04267]
  ADORA3 (102100812): adenosine receptor A3 [K04268]
  P2RY2 (102112618): P2Y purinoceptor 2 [K04269]
  102100005: P2Y purinoceptor 1-like [K04270]
  P2RY1 (102110902): P2Y purinoceptor 1 [K04270]
  106628032: P2Y purinoceptor 1-like [K04270]
  P2RY4 (102101720): P2Y purinoceptor 4 [K04271]
  P2RY6 (102112428): P2Y purinoceptor 6 [K04272]
  P2RY12 (102111713): P2Y purinoceptor 12 [K04298]
  P2RY14 (102108755): P2Y purinoceptor 14 [K04299]
  PRKACB (102112800): cAMP-dependent protein kinase catalytic subunit beta isoform X1 [K04345; EC 2.7.11.11]
  GNG12 (102102678): guanine nucleotide-binding protein G(I)/G(S)/G(O) subunit gamma-12 [K04347]
  GNAO1 (102101605): guanine nucleotide-binding protein G(o) subunit alpha [K04534]
  GNB1 (102112205): guanine nucleotide-binding protein G(I)/G(S)/G(T) subunit beta-1 [K04536]
  GNB4 (102114295): guanine nucleotide-binding protein subunit beta-4 [K04538]
  GNB5 (102114475): guanine nucleotide-binding protein subunit beta-5 [K04539]
  102104431: guanine nucleotide-binding protein G(I)/G(S)/G(O) subunit gamma-3 [K04540]
  GNG4 (102112912): guanine nucleotide-binding protein G(I)/G(S)/G(O) subunit gamma-4 [K04541]
  GNG5 (102112054): guanine nucleotide-binding protein G(I)/G(S)/G(O) subunit gamma-5 [K04542]
  GNG7 (102109919): guanine nucleotide-binding protein G(I)/G(S)/G(O) subunit gamma-7 [K04543]
  GNG10 (102112830): guanine nucleotide-binding protein G(I)/G(S)/G(O) subunit gamma-10 [K04545]
  102099867: guanine nucleotide-binding protein G(I)/G(S)/G(O) subunit gamma-11 [K04546]
  GNG13 (102100355): guanine nucleotide-binding protein G(I)/G(S)/G(O) subunit gamma-13 [K04547]
  GNGT2 (102101677): guanine nucleotide-binding protein G(I)/G(S)/G(O) subunit gamma-T2 [K04549]
  GRM1 (102107527): metabotropic glutamate receptor 1 isoform X1 [K04603]
  GRM5 (102104616): metabotropic glutamate receptor 5 [K04604]
  GRM2 (102105121): metabotropic glutamate receptor 2 [K04605]
  GRM3 (102113129): metabotropic glutamate receptor 3 isoform X1 [K04606]
  GRM4 (102110281): metabotropic glutamate receptor 4 [K04607]
  102104191: metabotropic glutamate receptor 6 [K04608]
  GRM7 (102107228): metabotropic glutamate receptor 7 [K04609]
  GRM8 (102110564): metabotropic glutamate receptor 8 [K04610]
  GABBR1 (102099306): gamma-aminobutyric acid type B receptor subunit 1 [K04615]
  GABBR2 (102106353): gamma-aminobutyric acid type B receptor subunit 2 [K04615]
  GNAI3 (102100320): guanine nucleotide-binding protein G(i) subunit alpha [K04630]
  GNAI2 (102105798): guanine nucleotide-binding protein G(i) subunit alpha [K04630]
  GNAI1 (102111212): guanine nucleotide-binding protein G(i) subunit alpha [K04630]
  GNAS (102103803): guanine nucleotide-binding protein G(s) subunit alpha isoform X1 [K04632]
  GNAL (102107758): guanine nucleotide-binding protein G(olf) subunit alpha isoform X1 [K04633]
  GNAQ (102103304): guanine nucleotide-binding protein G(q) subunit alpha isoform X1 [K04634]
  GNA11 (102102102): guanine nucleotide-binding protein subunit alpha-11 [K04635]
  CHRNA3 (102100718): nicotinic acetylcholine receptor alpha-3 [K04805]
  CHRNA4 (102112298): nicotinic acetylcholine receptor alpha-4 [K04806]
  CHRNA6 (102109627): nicotinic acetylcholine receptor alpha-6 [K04808]
  LOC102107326 (102107326): nicotinic acetylcholine receptor alpha-7 [K04809]
  CHRFAM7A (102109591): CHRNA7-FAM7A fusion protein [K04809]
  CHRNB2 (102105773): nicotinic acetylcholine receptor beta-2 [K04813]
  CHRNB4 (102100528): nicotinic acetylcholine receptor beta-4 [K04815]
  102103152: 5-hydroxytryptamine receptor 3 [K04819]
  102104120: solute carrier family 6 (neurotransmitter transporter, GABA) member 1 [K05034]
  SLC6A1 (102105393): solute carrier family 6 (neurotransmitter transporter, GABA) member 1 [K05034]
  SLC6A2 (102106504): solute carrier family 6 (neurotransmitter transporter, noradrenalin) member 2 [K05035]
  102105369: solute carrier family 6 (neurotransmitter transporter, serotonin) member 4 [K05037]
  SLC6A4 (102110030): solute carrier family 6 (neurotransmitter transporter, serotonin) member 4 [K05037]
  SLC6A9 (102106488): solute carrier family 6 (neurotransmitter transporter, glycine) member 5/9 [K05038]
  SLC6A5 (102110051): solute carrier family 6 (neurotransmitter transporter, glycine) member 5/9 [K05038]
  SLC6A11 (102105584): solute carrier family 6 (neurotransmitter transporter, GABA) member 11 [K05044]
  SLC6A12 (102103937): solute carrier family 6 (neurotransmitter transporter, betaine/GABA) member 12 [K05045]
  102104302: solute carrier family 6 (neurotransmitter transporter, GABA) member 13 [K05046]
  GABRA5 (102100579): gamma-aminobutyric acid receptor subunit alpha [K05175]
  GABRA4 (102102001): gamma-aminobutyric acid receptor subunit alpha [K05175]
  GABRA2 (102102297): gamma-aminobutyric acid receptor subunit alpha [K05175]
  GABRA3 (102107905): gamma-aminobutyric acid receptor subunit alpha [K05175]
  GABRA1 (102111204): gamma-aminobutyric acid receptor subunit alpha [K05175]
  GABRA6 (102111388): gamma-aminobutyric acid receptor subunit alpha [K05175]
  GABRB3 (102100764): gamma-aminobutyric acid receptor subunit beta [K05181]
  GABRB1 (102101574): gamma-aminobutyric acid receptor subunit beta [K05181]
  GABRB2 (102111578): gamma-aminobutyric acid receptor subunit beta [K05181]
  GABRD (102104595): gamma-aminobutyric acid receptor subunit delta [K05184]
  GABRE (102108093): gamma-aminobutyric acid receptor subunit epsilon [K05185]
  GABRG3 (102100399): gamma-aminobutyric acid receptor subunit gamma [K05186]
  GABRG1 (102102479): gamma-aminobutyric acid receptor subunit gamma [K05186]
  GABRG2 (102111025): gamma-aminobutyric acid receptor subunit gamma [K05186]
  GABRP (102102592): gamma-aminobutyric acid receptor subunit pi [K05189]
  102109890: gamma-aminobutyric acid receptor subunit pi [K05189]
  LOC102107616 (102107616): gamma-aminobutyric acid receptor subunit theta [K05192]
  GLRA1 (102099879): glycine receptor subunit alpha-1 isoform X1 [K05193]
  GLRA3 (102100403): glycine receptor alpha-3 [K05195]
  GLRB (102107151): glycine receptor subunit beta [K05196]
  GRIA1 (102100484): glutamate receptor 1 [K05197]
  GRIA2 (102107469): glutamate receptor 2 [K05198]
  GRIA3 (102100930): glutamate receptor 3 [K05199]
  GRIA4 (102112464): glutamate receptor 4 [K05200]
  GRIK1 (102111885): glutamate receptor, ionotropic kainate 1 [K05201]
  GRIK2 (102111190): glutamate receptor, ionotropic kainate 2 [K05202]
  GRIK3 (102112314): glutamate receptor, ionotropic kainate 3 [K05203]
  GRIK4 (102114746): glutamate receptor, ionotropic kainate 4 [K05204]
  GRIN1 (102108893): glutamate receptor ionotropic, NMDA 1 isoform X1 [K05208]
  GRIN2A (102113741): glutamate receptor ionotropic, NMDA 2A isoform X1 [K05209]
  GRIN2B (102112194): glutamate receptor ionotropic, NMDA 2B [K05210]
  GRIN2C (102102883): glutamate receptor ionotropic, NMDA 2C [K05211]
  GRIN2D (102106210): LOW QUALITY PROTEIN: glutamate receptor ionotropic, NMDA 2D [K05212]
  GRIN3A (102102971): glutamate receptor ionotropic, NMDA 3A [K05213]
  GRIN3B (102114144): glutamate receptor ionotropic, NMDA 3B [K05214]
  P2RX1 (102102022): P2X purinoceptor 1 [K05215]
  P2RX3 (102113330): P2X purinoceptor 3 [K05217]
  P2RX4 (102112929): P2X purinoceptor 4 isoform X2 [K05218]
  P2RX5 (102105994): P2X purinoceptor 5 isoform X1 [K05219]
  P2RX6 (102100542): P2X purinoceptor 6 isoform X1 [K05221]
  POMC (102112401): pro-opiomelanocortin [K05228]
  AGRP (102111718): agouti-related protein [K05231]
  TAC1 (102102609): protachykinin-1 isoform X1 [K05239]
  SLC1A1 (102111577): solute carrier family 1 (neuronal/epithelial high affinity glutamate transporter), member 1 [K05612]
  SLC1A2 (102104156): solute carrier family 1 (glial high affinity glutamate transporter), member 2 [K05613]
  SLC1A3 (102113945): solute carrier family 1 (glial high affinity glutamate transporter), member 3 [K05614]
  102100089: solute carrier family 1 (high affinity glutamate/aspartate transporter), member 6 [K05617]
  SLC1A7 (102106107): solute carrier family 1 (glutamate transporter), member 7 [K05618]
  102113275: solute carrier family 1 (glutamate transporter), member 7 [K05618]
  102101295: D(1) dopamine receptor-like [K05840]
  DRD5 (102109760): D(1B) dopamine receptor [K05840]
  102112671: D(1) dopamine receptor-like [K05840]
  PLCB4 (102100609): 1-phosphatidylinositol 4,5-bisphosphate phosphodiesterase beta-4 isoform X2 [K05858; EC 3.1.4.11]
  PLCB2 (102105081): 1-phosphatidylinositol 4,5-bisphosphate phosphodiesterase beta-2 [K05858; EC 3.1.4.11]
  PLCB1 (102113003): 1-phosphatidylinositol 4,5-bisphosphate phosphodiesterase beta-1 isoform X1 [K05858; EC 3.1.4.11]
  GNB3 (102112113): guanine nucleotide-binding protein G(I)/G(S)/G(T) subunit beta-3 [K07825]
  GNG2 (102112022): guanine nucleotide-binding protein G(I)/G(S)/G(O) subunit gamma-2 [K07826]
  ADCY1 (102110269): adenylate cyclase type 1 [K08041; EC 4.6.1.1]
  ADCY2 (102113898): adenylate cyclase type 2 [K08042; EC 4.6.1.1]
  ADCY3 (102112216): adenylate cyclase type 3 isoform X1 [K08043; EC 4.6.1.1]
  ADCY5 (102107286): adenylate cyclase type 5 [K08045; EC 4.6.1.1]
  ADCY6 (102101002): adenylate cyclase type 6 [K08046; EC 4.6.1.1]
  ADCY7 (102106688): adenylate cyclase type 7 [K08047; EC 4.6.1.1]
  ADCY8 (102108193): adenylate cyclase type 8 [K08048; EC 4.6.1.1]
  ADCY9 (102103610): adenylate cyclase type 9 isoform X1 [K08049; EC 4.6.1.1]
  SLC18A2 (102100715): MFS transporter, DHA1 family, solute carrier family 18 (vesicular amine transporter), member A1/2 [K08155]
  SLC18A1 (102113147): MFS transporter, DHA1 family, solute carrier family 18 (vesicular amine transporter), member A1/2 [K08155]
  P2RY13 (102108580): P2Y purinoceptor 13 [K08388]
  SLC17A8 (102103847): MFS transporter, ACS family, solute carrier family 17 (sodium-dependent inorganic phosphate cotransporter), member 6/7/8 [K12302]
  SLC17A7 (102105101): MFS transporter, ACS family, solute carrier family 17 (sodium-dependent inorganic phosphate cotransporter), member 6/7/8 [K12302]
  SLC17A6 (102109376): MFS transporter, ACS family, solute carrier family 17 (sodium-dependent inorganic phosphate cotransporter), member 6/7/8 [K12302]
  SLC17A9 (102114120): MFS transporter, ACS family, solute carrier family 17 (sodium-dependent inorganic phosphate cotransporter), member 9 [K12303]
  102107339: solute carrier family 5 (high affinity choline transporter), member 7 [K14387]
  SLC5A7 (102109278): solute carrier family 5 (high affinity choline transporter), member 7 [K14387]
  SLC18A3 (102110958): MFS transporter, DHA1 family, solute carrier family 18 (vesicular acetylcholine transporter), member A3 [K14636]
  102100710: solute carrier family 32 (vesicular inhibitory amino acid transporter) [K15015]
  SLC32A1 (102102262): solute carrier family 32 (vesicular inhibitory amino acid transporter) [K15015]
  PDYN (102105623): proenkephalin-B [K15840]
  PENK (102102731): proenkephalin-A [K18832]
  PRKCB (102104824): protein kinase C beta type isoform X1 [K19662; EC 2.7.11.13]
  102099121: protein kinase C gamma type-like [K19663; EC 2.7.11.13]
  PNOC (102108712): prepronociceptin [K25696]
  OGFR (102108273): opioid growth factor receptor isoform X1 [K27951]
  OGFRL1 (102110245): opioid growth factor receptor-like protein 1 isoform X1 [K27951]

The pathway described above: Neuroactive ligand signaling - Pseudopodoces humilis (Tibetan ground-tit)
KEGG pathway phi04082
Class: Environmental Information Processing > Signaling molecules and interaction

Neuroactive ligand signaling is a process where receptors and ligands on the cell membrane initiate intracellular signaling pathways. It plays a crucial role in the development of various brain disorders.
